Sulfodiicoccus acidiphilus HS-1

Carbohydrate-active enzymes of this genome, by CAZy family (locus or protein name [GenBank protein]).
Taxonomy ID: 1670455
Lineage: cellular organisms; Archaea; Thermoproteati; Thermoproteota; Thermoprotei; Sulfolobales; Sulfolobaceae; Sulfodiicoccus
Glycoside Hydrolases (GH) in 21 proteins; GlycosylTransferases (GT) in 25 proteins

GH1 (2): HS1genome_1665 (fragment) [BBD73276.1]; HS1genome_1666 (fragment) [BBD73277.1]
GH2 (1): HS1genome_1664 [BBD73275.1]
GH3 (2): HS1genome_1643 (fragment) [BBD73254.1]; HS1genome_1644 (fragment) [BBD73255.1]
GH5 (1): HS1genome_1635 [BBD73246.1]
GH12 (2): HS1genome_1918 [BBD73529.1]; HS1genome_0586 [BBD72197.1]
GH15 (3): HS1genome_0737 [BBD72348.1]; HS1genome_0192 (fragment) [BBD71803.1]; HS1genome_2061 [BBD73672.1]
GH29 (1): HS1genome_1702 [BBD73313.1]
GH31 (2): HS1genome_1675 (fragment) [BBD73286.1]; HS1genome_1662 [BBD73273.1]
GH36 (1): HS1genome_1650 [BBD73261.1]
GH38 (1): HS1genome_1661 [BBD73272.1]
GH57 (1): HS1genome_0227 [BBD71838.1]
GH63 (1): HS1genome_1834 [BBD73445.1]
GH78 (1): HS1genome_1686 [BBD73297.1]
GH116 (1): HS1genome_1959 (fragment) [BBD73570.1]
GH133 (1): HS1genome_0191 [BBD71802.1]
GT2 (9): HS1genome_2140 [BBD73751.1]; HS1genome_2293 [BBD73904.1]; HS1genome_1921 (fragment) [BBD73532.1]; HS1genome_0572 [BBD72183.1]; HS1genome_1866 [BBD73477.1]; HS1genome_1885 [BBD73496.1]; HS1genome_1864 (fragment) [BBD73475.1]; HS1genome_1922 (fragment) [BBD73533.1]; HS1genome_2141 [BBD73752.1]
GT4 (12): HS1genome_1867 [BBD73478.1]; HS1genome_1896 (fragment) [BBD73507.1]; HS1genome_0766 [BBD72377.1]; HS1genome_0471 [BBD72082.1]; HS1genome_1802 (fragment) [BBD73413.1]; HS1genome_1803 (fragment) [BBD73414.1]; HS1genome_1870 (fragment) [BBD73481.1]; HS1genome_0491 (fragment) [BBD72102.1]; HS1genome_1203 [BBD72814.1]; HS1genome_2142 (fragment) [BBD73753.1]; HS1genome_1890 [BBD73501.1]; HS1genome_1318 [BBD72929.1]
GT5 (1): HS1genome_0228 [BBD71839.1]
GT21 (1): HS1genome_1407 [BBD73018.1]
GT66 (1): HS1genome_0992 (fragment) [BBD72603.1]
GT115 (1): HS1genome_0063 [BBD71674.1]